Glycolysis / Gluconeogenesis - Marivirga salinarum
KEGG pathway msaa00010
Organism: Marivirga salinarum (Prokaryotes > Bacteria > Bacteroidota > Marivirga)
Genes are placed on KEGG's reference pathway by orthology. The organism may not use every step.
Only part of this genome's gene assignments is listed here.
Class: Metabolism > Carbohydrate metabolism

## Glycolysis (Embden-Meyerhof pathway), glucose => pyruvate (module M00001, complete in this genome)
1) alpha-D-Glucose => alpha-D-Glucose 6-phosphate. ATP + alpha-D-Glucose <=> ADP + alpha-D-Glucose 6-phosphate (R01786, EC 2.7.1.2). Catalysed by glucokinase: QYS49_34380.
2) alpha-D-Glucose 6-phosphate <=> D-Fructose 6-phosphate (R13199, EC 5.3.1.9). Catalysed by glucose-6-phosphate isomerase: pgi (QYS49_14565).
3) D-Fructose 6-phosphate => D-Fructose 1,6-bisphosphate. ATP + D-Fructose 6-phosphate <=> ADP + D-Fructose 1,6-bisphosphate (R00756, EC 2.7.1.11). Catalysed by 6-phosphofructokinase 1: pfkA (QYS49_16710), pfkA (QYS49_31280).
4) D-Fructose 1,6-bisphosphate <=> Glycerone phosphate + D-Glyceraldehyde 3-phosphate (R01068, EC 4.1.2.13). Catalysed by fructose-bisphosphate aldolase, class II: fbaA (QYS49_18650).
5) Glycerone phosphate <=> D-Glyceraldehyde 3-phosphate. D-Glyceraldehyde 3-phosphate <=> Glycerone phosphate (R01015, EC 5.3.1.1). Catalysed by triosephosphate isomerase (TIM): tpiA (QYS49_02945).
6) D-Glyceraldehyde 3-phosphate <=> 3-Phospho-D-glyceroyl phosphate. D-Glyceraldehyde 3-phosphate + Orthophosphate + NAD+ <=> 3-Phospho-D-glyceroyl phosphate + NADH + H+ (R01061, EC 1.2.1.12). Catalysed by glyceraldehyde 3-phosphate dehydrogenase (phosphorylating): gap (QYS49_24330).
7) 3-Phospho-D-glyceroyl phosphate <=> 3-Phospho-D-glycerate. Reaction R01512.
8) 3-Phospho-D-glycerate <=> 2-Phospho-D-glycerate. 2-Phospho-D-glycerate <=> 3-Phospho-D-glycerate (R01518, EC 5.4.2.12). Catalysed by 2,3-bisphosphoglycerate-independent phosphoglycerate mutase: gpmI (QYS49_06675).
9) 2-Phospho-D-glycerate <=> Phosphoenolpyruvate. 2-Phospho-D-glycerate <=> Phosphoenolpyruvate + H2O (R00658, EC 4.2.1.11). Catalysed by enolase 1/2/3: eno (QYS49_11225).
10) Phosphoenolpyruvate => Pyruvate. ATP + Pyruvate <=> ADP + Phosphoenolpyruvate (R00200, EC 2.7.1.40). Catalysed by pyruvate kinase: pyk (QYS49_13720).

## Gluconeogenesis, oxaloacetate => fructose-6P (module M00003, complete in this genome)
1) Oxaloacetate => Phosphoenolpyruvate. ATP + Oxaloacetate <=> ADP + Phosphoenolpyruvate + CO2 (R00341, EC 4.1.1.49). Catalysed by phosphoenolpyruvate carboxykinase (ATP): pckA (QYS49_19675).
2) Phosphoenolpyruvate <=> 2-Phospho-D-glycerate. Reaction R00658 (eno), as in step 9 of module M00001.
3) 2-Phospho-D-glycerate <=> 3-Phospho-D-glycerate. Reaction R01518 (gpmI), as in step 8 of module M00001.
4) 3-Phospho-D-glycerate <=> 3-Phospho-D-glyceroyl phosphate. Reaction R01512.
5) 3-Phospho-D-glyceroyl phosphate <=> D-Glyceraldehyde 3-phosphate. Reaction R01061 (gap), as in step 6 of module M00001.
6) D-Glyceraldehyde 3-phosphate <=> Glycerone phosphate. Reaction R01015 (tpiA), as in step 5 of module M00001.
7) Glycerone phosphate + D-Glyceraldehyde 3-phosphate <=> D-Fructose 1,6-bisphosphate. Reaction R01068 (fbaA), as in step 4 of module M00001.
8) D-Fructose 1,6-bisphosphate => D-Fructose 6-phosphate. D-Fructose 1,6-bisphosphate + H2O <=> D-Fructose 6-phosphate + Orthophosphate (R00762, EC 3.1.3.11). Catalysed by fructose-1,6-bisphosphatase I: fbp (QYS49_01210).

## Further reactions
- Pyruvate <=> Acetyl-CoA. 2 Reduced ferredoxin + Acetyl-CoA + CO2 + 2 H+ <=> 2 Oxidized ferredoxin + Pyruvate + CoA (R01196, EC 1.2.7.11). Catalysed by 2-oxoglutarate/2-oxoacid ferredoxin oxidoreductase subunit beta: QYS49_36830.
- Pyruvate + Thiamin diphosphate => 2-(alpha-Hydroxyethyl)thiamine diphosphate. Pyruvate + Thiamin diphosphate <=> 2-(alpha-Hydroxyethyl)thiamine diphosphate + CO2 (R00014, EC 1.2.4.1). Catalysed by pyruvate dehydrogenase E1 component subunit alpha: pdhA (QYS49_04055); pyruvate dehydrogenase E1 component subunit beta: QYS49_17125.
- 2-(alpha-Hydroxyethyl)thiamine diphosphate + Enzyme N6-(lipoyl)lysine <=> [Dihydrolipoyllysine-residue acetyltransferase] S-acetyldihydrolipoyllysine + Thiamin diphosphate (R03270, EC 1.2.4.1). Catalysed by pyruvate dehydrogenase E1 component subunit alpha: pdhA; pyruvate dehydrogenase E1 component subunit beta: QYS49_17125.
- beta-D-Glucose => beta-D-Glucose 6-phosphate. ATP + beta-D-Glucose <=> ADP + beta-D-Glucose 6-phosphate (R01600, EC 2.7.1.2). Catalysed by glucokinase: QYS49_34380.
- alpha-D-Glucose 6-phosphate <=> beta-D-Glucose 6-phosphate (R02739, EC 5.3.1.9). Catalysed by glucose-6-phosphate isomerase: pgi.
- alpha-D-Glucose 6-phosphate <=> beta-D-Fructose 6-phosphate (R02740, EC 5.3.1.9). Catalysed by glucose-6-phosphate isomerase: pgi.
- Pyruvate <=> Phosphoenolpyruvate. ATP + Pyruvate + H2O <=> AMP + Phosphoenolpyruvate + Orthophosphate (R00199, EC 2.7.9.2). Catalysed by pyruvate, water dikinase: ppsA (QYS49_07195).
- Acetate => Acetyl-CoA. ATP + Acetate + CoA <=> AMP + Diphosphate + Acetyl-CoA (R00235, EC 6.2.1.1). Catalysed by acetyl-CoA synthetase: acs (QYS49_08675).
- Acetaldehyde <=> Acetate. Acetaldehyde + NAD+ + H2O <=> Acetate + NADH + H+ (R00710, EC 1.2.1.3). Catalysed by aldehyde dehydrogenase (NAD+): QYS49_32715.
- Acetaldehyde <=> Acetate. Acetaldehyde + NADP+ + H2O <=> Acetate + NADPH + H+ (R00711, EC 1.2.1.-). Catalysed by aldehyde dehydrogenase: QYS49_38310.
- Ethanol <=> Acetaldehyde. Ethanol + NADP+ <=> Acetaldehyde + NADPH + H+ (R00746, EC 1.1.1.2). Catalysed by alcohol dehydrogenase (NADP+): QYS49_16900.

## Modules complete in this genome
- Glycolysis, core module involving three-carbon compounds (M00002)
- Gluconeogenesis, oxaloacetate => fructose-6P (M00003)
- Glycolysis (Embden-Meyerhof pathway), glucose => pyruvate (M00001)
